A KEGG organism pathway
Organism: Alligator mississippiensis (American alligator) (Eukaryotes > Animals > Reptiles > Crocodylia)
Projected from a reference pathway through KEGG orthologs, so not all of it need apply to this organism.

## Genes
  102558322: heat shock 70 kDa protein II [K03283]
  HSPA8 (102568886): heat shock protein family A (Hsp70) member 8 [K03283]
  102569481: heat shock 70 kDa protein 1 [K03283]
  SNW1 (102568310): SNW domain containing 1 [K06063]
  PPIE (102559291): peptidylprolyl isomerase E [K09564; EC 5.2.1.8]
  PPIH (102563696): peptidylprolyl isomerase H [K09567; EC 5.2.1.8]
  PRPF19 (102564192): pre-mRNA processing factor 19 [K10599; EC 2.3.2.27]
  SNRPB (102563761): small nuclear ribonucleoprotein polypeptides B and B1 [K11086]
  SNRPD1 (102565345): small nuclear ribonucleoprotein D1 polypeptide [K11087]
  SNRPD3 (102571276): small nuclear ribonucleoprotein D3 polypeptide [K11088]
  SNRPA (102577162): small nuclear ribonucleoprotein polypeptide A [K11091]
  SNRPA1 (102562956): small nuclear ribonucleoprotein polypeptide A' [K11092]
  SNRNP70 (102558663): small nuclear ribonucleoprotein U1 subunit 70 [K11093]
  SNRPB2 (102569357): small nuclear ribonucleoprotein polypeptide B2 [K11094]
  SNRPC (102565474): small nuclear ribonucleoprotein polypeptide C [K11095]
  SNRPD2 (102576802): small nuclear ribonucleoprotein D2 polypeptide [K11096]
  SNRPE (102567670): small nuclear ribonucleoprotein polypeptide E [K11097]
  SNRPF (102576464): small nuclear ribonucleoprotein polypeptide F [K11098]
  SNRPG (106737822): small nuclear ribonucleoprotein polypeptide G [K11099]
  SART1 (102558326): squamous cell carcinoma antigen recognized by T-cells 1 [K11984]
  LSM2 (102567974): LSM2 homolog, U6 small nuclear RNA and mRNA degradation associated [K12621]
  LSM3 (102574303): LSM3 homolog, U6 small nuclear RNA and mRNA degradation associated [K12622]
  LSM4 (102558189): LSM4 homolog, U6 small nuclear RNA and mRNA degradation associated [K12623]
  LSM5 (102565642): LSM5 homolog, U6 small nuclear RNA and mRNA degradation associated [K12624]
  LSM6 (102563750): LSM6 homolog, U6 small nuclear RNA and mRNA degradation associated [K12625]
  LSM7 (102576963): LSM7 homolog, U6 small nuclear RNA and mRNA degradation associated [K12626]
  LSM8 (102569069): LSM8 homolog, U6 small nuclear RNA associated [K12627]
  PRPF4 (102562096): pre-mRNA processing factor 4 [K12662]
  PPIL1 (102575123): peptidylprolyl isomerase like 1 [K12733; EC 5.2.1.8]
  HNRNPA1 (102561135): heterogeneous nuclear ribonucleoprotein A1 [K12741]
  HNRNPA3 (102574459): heterogeneous nuclear ribonucleoprotein A3 [K12741]
  DDX46 (102558841): DEAD-box helicase 46 [K12811; EC 5.6.2.7]
  DDX39B (102570178): spliceosome RNA helicase DDX39B [K12812; EC 5.6.2.7]
  DHX16 (102573533): DEAH-box helicase 16 [K12813; EC 5.6.2.6]
  DHX38 (102562061): DEAH-box helicase 38 [K12815; EC 5.6.2.6]
  CDC40 (102567012): cell division cycle 40 [K12816]
  PRPF18 (102560568): pre-mRNA processing factor 18 [K12817]
  DHX8 (102573645): DEAH-box helicase 8 [K12818; EC 5.6.2.6]
  SLU7 (102567422): SLU7 homolog, splicing factor [K12819]
  DHX15 (102570300): DEAH-box helicase 15 [K12820; EC 5.6.2.6]
  PRPF40B (102558160): pre-mRNA processing factor 40 homolog B [K12821]
  PRPF40A (102569845): pre-mRNA processing factor 40 homolog A [K12821]
  RBM25 (102559346): RNA binding motif protein 25 [K12822]
  DDX5 (102567395): DEAD-box helicase 5 [K12823; EC 5.6.2.7]
  TCERG1 (102576529): transcription elongation regulator 1 [K12824]
  SF3A1 (102565217): splicing factor 3a subunit 1 [K12825]
  SF3A2 (102568602): splicing factor 3a subunit 2 [K12826]
  SF3A3 (102575986): splicing factor 3a subunit 3 [K12827]
  SF3B1 (102562721): splicing factor 3b subunit 1 [K12828]
  SF3B2 (102561276): splicing factor 3b subunit 2 [K12829]
  SF3B3 (102571121): splicing factor 3b subunit 3 [K12830]
  SF3B4 (102573956): splicing factor 3b subunit 4 [K12831]
  SF3B5 (102566053): splicing factor 3b subunit 5 [K12832]
  SF3B6 (102566388): splicing factor 3b subunit 6 [K12833]
  PHF5A (102557622): PHD finger protein 5A [K12834]
  DDX42 (102571442): DEAD-box helicase 42 [K12835; EC 5.6.2.7]
  U2AF1 (102560222): U2 small nuclear RNA auxiliary factor 1 [K12836]
  U2AF2 (102568238): U2 small nuclear RNA auxiliary factor 2 [K12837]
  PUF60 (102558832): poly(U) binding splicing factor 60 [K12838]
  SMNDC1 (102574143): survival motor neuron domain containing 1 [K12839]
  RBM17 (102577249): RNA binding motif protein 17 [K12840]
  CHERP (102560525): calcium homeostasis endoplasmic reticulum protein [K12841]
  U2SURP (102576917): U2 snRNP associated SURP domain containing [K12842]
  PRPF3 (102564386): pre-mRNA processing factor 3 [K12843]
  PRPF31 (102567729): pre-mRNA processing factor 31 [K12844]
  SNU13 (102558074): SNU13 homolog, small nuclear ribonucleoprotein (U4/U6.U5) [K12845]
  SNRNP27 (102562899): small nuclear ribonucleoprotein U4/U6.U5 subunit 27 [K12846]
  USP39 (102575332): ubiquitin specific peptidase 39 [K12847]
  ZMAT2 (102574771): zinc finger matrin-type 2 [K12848]
  PRPF38A (102572077): pre-mRNA processing factor 38A [K12849]
  PRPF38B (102572019): pre-mRNA processing factor 38B [K12850]
  EFTUD2 (102573381): elongation factor Tu GTP binding domain containing 2 [K12852]
  SNRNP200 (102573937): small nuclear ribonucleoprotein U5 subunit 200 [K12854; EC 5.6.2.6]
  PRPF6 (102564621): pre-mRNA processing factor 6 [K12855]
  PRPF8 (102561290): pre-mRNA processing factor 8 [K12856]
  SNRNP40 (102566389): small nuclear ribonucleoprotein U5 subunit 40 [K12857]
  DDX23 (102573795): DEAD-box helicase 23 [K12858; EC 5.6.2.7]
  TXNL4A (102558533): thioredoxin like 4A [K12859]
  CDC5L (102572222): cell division cycle 5 like [K12860]
  BCAS2 (102566118): BCAS2, pre-mRNA processing factor [K12861]
  PLRG1 (102566681): pleiotropic regulator 1 [K12862]
  CWC15 (102564468): CWC15 spliceosome associated protein homolog [K12863]
  CTNNBL1 (102569912): catenin beta like 1 [K12864]
  PQBP1 (102570418): polyglutamine binding protein 1 [K12865]
  WBP11 (102565834): WW domain binding protein 11 [K12866]
  XAB2 (102571642): XPA binding protein 2 [K12867]
  SYF2 (102573841): SYF2 pre-mRNA splicing factor [K12868]
  CRNKL1 (102573642): crooked neck pre-mRNA splicing factor 1 [K12869]
  ISY1 (102560291): ISY1 splicing factor homolog [K12870]
  CCDC12 (102568900): coiled-coil domain containing 12 [K12871]
  RBM22 (102562304): RNA binding motif protein 22 [K12872]
  BUD31 (102570351): BUD31 homolog [K12873]
  AQR (102577015): aquarius intron-binding spliceosomal factor [K12874]
  ACIN1 (102574582): apoptotic chromatin condensation inducer 1 [K12875]
  RBM8A (102571869): RNA binding motif protein 8A [K12876]
  MAGOH (102568518): mago homolog, exon junction complex core component [K12877]
  THOC1 (102559048): THO complex 1 [K12878]
  THOC2 (102570502): THO complex 2 [K12879]
  THOC3 (102561118): THO complex 3 [K12880]
  ALYREF (102562580): Aly/REF export factor [K12881]
  NCBP1 (102558634): nuclear cap binding protein subunit 1 [K12882]
  NCBP2 (102574330): nuclear cap binding protein subunit 2 [K12883]
  HNRNPC (102563646): heterogeneous nuclear ribonucleoprotein C (C1/C2) [K12884]
  RBMX (102574420): RNA binding motif protein, X-linked [K12885]
  HNRNPK (102577211): heterogeneous nuclear ribonucleoprotein K [K12886]
  HNRNPM (102557890): heterogeneous nuclear ribonucleoprotein M [K12887]
  HNRNPU (102562271): heterogeneous nuclear ribonucleoprotein U [K12888]
  SRSF1 (102557755): serine and arginine rich splicing factor 1 [K12890]
  SRSF2 (102576851): serine and arginine rich splicing factor 2 [K12891]
  SRSF3 (102568465): serine and arginine rich splicing factor 3 [K12892]
  SRSF6 (102561126): serine and arginine rich splicing factor 6 [K12893]
  SRSF4 (102561322): serine and arginine rich splicing factor 4 [K12893]
  SRSF5 (102561644): serine and arginine rich splicing factor 5 [K12893]
  SRSF7 (102560926): serine and arginine rich splicing factor 7 [K12896]
  102561395: serine/arginine-rich splicing factor 7 [K12896]
  TRA2A (102565867): transformer 2 alpha homolog [K12897]
  TRA2B (102569413): transformer 2 beta homolog (Drosophila) [K12897]
  SRSF10 (102567772): serine and arginine rich splicing factor 10 [K12900]
  EIF4A3 (102564262): eukaryotic translation initiation factor 4A3 [K13025; EC 5.6.2.7]
  SF1 (102569195): splicing factor 1 [K13095]
  FUS (102558245): FUS RNA binding protein [K13098]
  GPKOW (102559385): G-patch domain and KOW motifs [K13101]
  BUD13 (102567269): BUD13 homolog [K13106]
  RBMX2 (102568442): RNA binding motif protein, X-linked 2 [K13107]
  SNIP1 (106737183): Smad nuclear interacting protein 1 [K13108]
  THOC5 (102557709): THO complex 5 [K13174]
  THOC6 (102573868): THO complex 6 [K13175]
  THOC7 (102565342): THO complex 7 [K13176]
  CASC3 (102561950): cancer susceptibility candidate 3 [K14323]
  RP9 (102567427): retinitis pigmentosa 9 (autosomal dominant) [K19604]
  SRSF9 (102558227): serine and arginine rich splicing factor 9 [K21123]
  CWC25 (102572999): pre-mRNA-splicing factor CWC25 [K28450]
  YJU2 (102562057): splicing factor YJU2 [K28527]

Name of this pathway: Spliceosome - Alligator mississippiensis (American alligator)
KEGG pathway amj03040
Class: Genetic Information Processing > Transcription

After transcription, eukaryotic mRNA precursors contain protein-coding exons and noncoding introns. In the following splicing, introns are excised and exons are joined by a macromolecular complex, the spliceosome. The standard spliceosome is made up of five small nuclear ribonucleoproteins (snRNPs), U1, U2, U4, U5, and U6 snRNPs, and several spliceosome-associated proteins (SAPs). Spliceosomes are not a simple stable complex, but a dynamic family of particles that assemble on the mRNA precursor and help fold it into a conformation that allows transesterification to proceed. Various spliceosome forms (e.g. A-, B- and C-complexes) have been identified.
